Malonyl-CoA biosynthesis in Atractosteus spatula

Class: Lipid metabolism. Proteins placed by automatic annotation (unreviewed entries).

Other members. Genes: Acacb (GTO95_0016229, A0A8J7NNX6), Acaca (GTO95_0003963, A0A8J7NXF7)
